One subsystem of EMBL GEMs Mycobacterium mantenii DSM 45255, a genome-scale metabolic model of Mycobacterium mantenii DSM 45255: 3 reactions and 2 genes.
The model file names no subsystems; reactions are grouped by the subsystem or pathway that their identifiers have in BiGG, VMH, KEGG or MetaCyc, so a group may be only a fragment of its pathway.

reaction | equation | compartment | EC | gene rule | PMID
Ornithine carbamoyltransferase | Carbamoyl phosphate + L Ornithine <-> L-Citrulline + H+ + Phosphate | cytosol | 2.1.3.3 | - | -
Ornithine transaminase | 2-Oxoglutarate + L Ornithine -> L-Glutamate + L-Glutamate 5-semialdehyde | cytosol | 2.6.1.13 | WP_083099911.1 | -
Tryptophanase  L cysteine | L-Cysteine + H2O -> H+ + Hydrogen sulfide + Ammonium + Pyruvate | cytosol | 4.4.1.1, 4.4.1.28, 4.4.1.8 | WP_083092675.1 | -

Subsystem: Amino acids and related molecules